UMP biosynthesis via de novo pathway in Aphidius gifuensis

Class: Pyrimidine metabolism. Proteins placed by automatic annotation (unreviewed entries).

Sub-pathway: (S)-dihydroorotate from bicarbonate
Step 2 of 3: aspartate carbamoyltransferase (EC 2.1.3.2); carbamoyl-phosphate synthase (glutamine-hydrolyzing) (EC 6.3.5.5); dihydroorotase (EC 3.5.2.3); carbamoyl-phosphate synthase (ammonia) (EC 6.3.4.16); glutaminase (EC 3.5.1.2). Genes: HCN44_000231 (A0A834XQN0), HCN44_000792 (A0A834XR34)
  carbamoyl phosphate + L-aspartate = N-carbamoyl-L-aspartate + phosphate + H(+) [RHEA:20013]
  hydrogencarbonate + L-glutamine + 2 ATP + H2O = carbamoyl phosphate + L-glutamate + 2 ADP + phosphate + 2 H(+) [RHEA:18633]
  (S)-dihydroorotate + H2O = N-carbamoyl-L-aspartate + H(+) [RHEA:24296]
  hydrogencarbonate + NH4(+) + 2 ATP = carbamoyl phosphate + 2 ADP + phosphate + 2 H(+) [RHEA:18029]
  L-glutamine + H2O = L-glutamate + NH4(+) [RHEA:15889]

Sub-pathway: orotate from (S)-dihydroorotate (quinone route)
Step 1 of 1: dihydroorotate dehydrogenase (quinone) (EC 1.3.5.2). Genes: HCN44_000273 (A0A835CQR2)
  (S)-dihydroorotate + a quinone = orotate + a quinol [RHEA:30187]

Not placed at a step:
Other members. Genes: HCN44_008542 (A0A835CQ67)
